Ribosome 30S subunit in Xiamenia xianingshaonis zg-886

Genome GCF_017945865.1 (Actinomycetota); 20 of 21 orthologous groups present.

- RpsA, Ribosomal protein S1 (COG0539): J7S26_RS01405 (WP_165060075.1, 414 aa)
- RpsB, Ribosomal protein S2 (COG0052): J7S26_RS02590 (WP_166079021.1, 269 aa)
- RpsC, Ribosomal protein S3 (COG0092): J7S26_RS05815 (WP_165058807.1, 239 aa)
- RpsD, Ribosomal protein S4 or related protein (COG0522): J7S26_RS07060 (WP_165057968.1, 208 aa)
- RpsE, Ribosomal protein S5 (COG0098): J7S26_RS05760 (WP_165058830.1, 176 aa)
- RpsF, Ribosomal protein S6 (COG0360): J7S26_RS08470 (WP_165060838.1, 97 aa)
- RpsG, Ribosomal protein S7 (COG0049): J7S26_RS05890 (WP_165058780.1, 156 aa)
- RpsH, Ribosomal protein S8 (COG0096): J7S26_RS05775 (WP_165058824.1, 132 aa)
- RpsI, Ribosomal protein S9 (COG0103): J7S26_RS06220 (WP_165060468.1, 130 aa)
- RpsJ, Ribosomal protein S10 (COG0051): J7S26_RS05880 (WP_165058783.1, 102 aa)
- RpsK, Ribosomal protein S11 (COG0100): J7S26_RS07065 (WP_165057970.1, 132 aa)
- RpsL, Ribosomal protein S12 (COG0048): J7S26_RS05895 (WP_165058779.1, 123 aa)
- RpsM, Ribosomal protein S13 (COG0099): J7S26_RS07070 (WP_165057973.1, 122 aa)
- RpsN, Ribosomal protein S14 (COG0199): J7S26_RS05780 (WP_165058822.1, 61 aa)
- RpsO, Ribosomal protein S15P/S13E (COG0184): J7S26_RS03925 (WP_165057677.1, 95 aa)
- RpsP, Ribosomal protein S16 (COG0228): J7S26_RS04645 (WP_165058641.1, 82 aa)
- RpsQ, Ribosomal protein S17 (COG0186): J7S26_RS05800 (WP_165058813.1, 86 aa)
- RpsR, Ribosomal protein S18 (COG0238): J7S26_RS08460 (WP_165060844.1, 86 aa)
- RpsS, Ribosomal protein S19 (COG0185): J7S26_RS05825 (WP_165058802.1, 91 aa)
- RpsT, Ribosomal protein S20 (COG0268): J7S26_RS04110 (WP_166338765.1, 178 aa)
Not found in this genome: RpsU (COG0828)
